Complex: Predicted complex ATG9A-ATP2B4-CD58-CD63 and others
Organism: Homo sapiens
Complex Portal accession: CPX-16302

Components:
LGALS9 (Galectin-9, UniProt O00182)
CD63 (CD63 antigen, UniProt P08962)
CD58 (Lymphocyte function-associated antigen 3, UniProt P19256)
ATP2B4 (Plasma membrane calcium-transporting ATPase 4, UniProt P23634)
LGALS9B (Galectin-9B, UniProt Q3B8N2)
ATG9A (Autophagy-related protein 9A, UniProt Q7Z3C6)
SLC17A5 (Sialin, UniProt Q9NRA2)
SLC12A6 (Solute carrier family 12 member 6, UniProt Q9UHW9)
SLC12A4 (Solute carrier family 12 member 4, UniProt Q9UP95)

hu.MAP: huMAP3_04870.1
Evidence: machine learning method evidence used in automatic assertion (ECO:0008004)